# Cellular respiration > oxidative phosphorylation > NADH dehydrogenase complex > module Q (electron output) > component NQO9/TYKY

Organism: Miscanthus sinensis
Source: MapMan bin assignment (PLAZA 5.0)

Genes assigned to this bin (2):
- Misin02G052000
- Misin01G073600

Identifier: 2.4.1.2.4
Parent bin: Cellular respiration > oxidative phosphorylation > NADH dehydrogenase complex > module Q (electron output)
